# Oxidative phosphorylation - Mesorhizobium erdmanii
KEGG pathway merd00190
Organism: Mesorhizobium erdmanii (Prokaryotes > Bacteria > Alphaproteobacteria > Mesorhizobium)
Derived from the reference map by orthology, which does not show that the pathway is active here.
Class: Metabolism > Energy metabolism

Reactions:
  Succinate + Quinone => Fumarate + Hydroquinone. Quinone + Succinate <=> Hydroquinone + Fumarate (R02164, EC 1.3.5.1). Catalysed by succinate dehydrogenase flavoprotein subunit: EB233_05260; succinate dehydrogenase iron-sulfur subunit: EB233_05270; succinate dehydrogenase cytochrome b subunit: sdhC (EB233_05250); succinate dehydrogenase membrane anchor subunit: sdhD (EB233_05255).
  Ubiquinone + NADH + H+ => Ubiquinol + NAD+. Ubiquinone + NADH + H+ + 4 H+ <=> Ubiquinol + NAD+ + 4 H+ (R11945, EC 7.1.1.2). Catalysed by NADH-quinone oxidoreductase subunit A: EB233_16810; NADH-quinone oxidoreductase subunit B: EB233_16815; NADH-quinone oxidoreductase subunit C: EB233_16820; NADH-quinone oxidoreductase subunit D: EB233_16825; NADH-quinone oxidoreductase subunit E: EB233_16830, EB233_16840; NADH-quinone oxidoreductase subunit F: nuoF (EB233_16835); NADH-quinone oxidoreductase subunit G: EB233_16845; NADH-quinone oxidoreductase subunit H: nuoH (EB233_16850); NADH-quinone oxidoreductase subunit I: nuoI (EB233_16855); NADH-quinone oxidoreductase subunit J: EB233_16860; NADH-quinone oxidoreductase subunit K: EB233_16865; NADH-quinone oxidoreductase subunit L: EB233_16870; NADH-quinone oxidoreductase subunit M: EB233_16875; NADH-quinone oxidoreductase subunit N: nuoN (EB233_16880).

Other genes on the map:
  EB233_20175: NAD(P)/FAD-dependent oxidoreductase [K03885; EC 1.6.5.9]
  petA (EB233_11570): ubiquinol-cytochrome c reductase iron-sulfur subunit [K00411; EC 7.1.1.8]
  EB233_11575: cytochrome b [K00412]
  EB233_11580: cytochrome c1 family protein [K00413]
  EB233_25065: protoheme IX farnesyltransferase [K02257; EC 2.5.1.141]
  cyoD (EB233_28065): cytochrome o ubiquinol oxidase subunit IV [K02300]
  EB233_25050: cytochrome c oxidase subunit 3 [K02276; EC 7.1.1.9]
  ctaD (EB233_25070): cytochrome c oxidase subunit I [K02274; EC 7.1.1.9]
  coxB (EB233_25075): cytochrome c oxidase subunit II [K02275; EC 7.1.1.9]
  EB233_25055: cytochrome c oxidase assembly protein [K02258]
  EB233_21840: heme A synthase [K02259; EC 1.17.99.9]
  ccoN (EB233_28230): cytochrome-c oxidase, cbb3-type subunit I [K00404; EC 7.1.1.9]
  ccoN (EB233_29130): cytochrome-c oxidase, cbb3-type subunit I [K00404; EC 7.1.1.9]
  ccoO (EB233_28235): cytochrome-c oxidase, cbb3-type subunit II [K00405]
  ccoO (EB233_29125): cytochrome-c oxidase, cbb3-type subunit II [K00405]
  EB233_28240: CcoQ/FixQ family Cbb3-type cytochrome c oxidase assembly chaperone [K00407]
  EB233_29120: CcoQ/FixQ family Cbb3-type cytochrome c oxidase assembly chaperone [K00407]
  ccoP (EB233_28245): cytochrome-c oxidase, cbb3-type subunit III [K00406]
  ccoP (EB233_29115): cytochrome-c oxidase, cbb3-type subunit III [K00406]
  cyoC (EB233_28070): cytochrome o ubiquinol oxidase subunit III [K02299]
  cyoB (EB233_28075): cytochrome o ubiquinol oxidase subunit I [K02298; EC 7.1.1.3]
  cyoA (EB233_28080): ubiquinol oxidase subunit II [K02297; EC 7.1.1.3]
  EB233_19585: cytochrome bd-I ubiquinol oxidase subunit CydA [K00425; EC 7.1.1.7]
  EB233_04160: cytochrome ubiquinol oxidase subunit I [K00425; EC 7.1.1.7]
  cydB (EB233_19590): cytochrome d ubiquinol oxidase subunit II [K00426; EC 7.1.1.7]
  EB233_04165: cytochrome d ubiquinol oxidase subunit II [K00426; EC 7.1.1.7]
  cydX (EB233_19595): cytochrome bd-I oxidase subunit CydX [K00424; EC 7.1.1.7]
  EB233_00325: cytochrome c family protein [K08738]
  EB233_11405: cytochrome c family protein [K08738]
  EB233_06050: F0F1 ATP synthase subunit alpha [K02111; EC 7.1.2.2, 7.2.2.1]
  atpD (EB233_06060): F0F1 ATP synthase subunit beta [K02112; EC 7.1.2.2, 7.2.2.1]
  EB233_06055: F0F1 ATP synthase subunit gamma [K02115]
  EB233_06045: F0F1 ATP synthase subunit delta [K02113]
  EB233_06065: F0F1 ATP synthase subunit epsilon [K02114]
  EB233_25405: F0F1 ATP synthase subunit A [K02108]
  EB233_25390: F0F1 ATP synthase subunit B [K02109]
  EB233_25395: F0F1 ATP synthase subunit B [K02109]
  EB233_25400: F0F1 ATP synthase subunit C [K02110]
  EB233_31870: inorganic pyrophosphatase [K01507; EC 3.6.1.1]
  EB233_05850: inorganic diphosphatase [K01507; EC 3.6.1.1]
  EB233_23190: RNA degradosome polyphosphate kinase [K00937; EC 2.7.4.1]
  ppk2 (EB233_22120): polyphosphate kinase 2 [K22468; EC 2.7.4.34]
  ppk2 (EB233_31970): polyphosphate kinase 2 [K22468; EC 2.7.4.34]

Modules complete in this genome:
  Cytochrome c oxidase, cbb3-type (M00156)
  Cytochrome bd ubiquinol oxidase (M00153)
  NADH:quinone oxidoreductase, prokaryotes (M00144)
  Succinate dehydrogenase, prokaryotes (M00149)
  Cytochrome bc1 complex respiratory unit (M00151)
  Cytochrome c oxidase, prokaryotes (M00155)
  Cytochrome o ubiquinol oxidase (M00417)
  F-type ATPase, prokaryotes and chloroplasts (M00157)
